A KEGG organism pathway
Organism: Caloenas nicobarica (Nicobar pigeon) (Eukaryotes > Animals > Birds > other Neoaves)
The steps and any description are KEGG's general ones. This genome's genes are matched to them by orthology.
Only part of this genome's gene assignments is listed here.

Interactions and regulation (reference wiring, genes placed by orthology)
- 135995945 [TRIM25] activates RIGI by ubiquitination.
- RIGI activates MAVS.
- MAVS binds TRAF3, TRADD, TRAF2 and TRAF6.
- TRADD binds TRAF3, TANK and the complex of FADD + RIPK1.
- TRAF3 binds TANK.
- TRAF2 activates MAP3K7.
- MAP3K7 indirectly activates NFKB1 and MAPK11 group (MAPK11, MAPK13, MAPK14, MAPK12).
- NFKB1 induces expression of 136002463 [IFNA] and IL12A/IL12B/135988739 [IL12B].
- TRAF6 activates MAP3K1.
- MAP3K1 indirectly activates NFKB1, MAPK10/MAPK8/MAPK9 and MAPK11 group.
- CYLD/135985177 [CYLD] inhibits RIGI.
- The complex of ATG5 + ATG12 binds RIGI and MAVS.
- DDX3X binds TBK1.
- ADAR inhibits RNA.
- DHX58 inhibits RIGI.
- DHX58 activates IFIH1.
- IFIH1 activates MAVS.
- TKFC inhibits IFIH1.
- ZNFX1 activates MAVS.
- NLRX1 inhibits MAVS.
- The complex of TANK + AZI2 + TBKBP1 activates IKBKG.
- The complex of IKBKE + TBK1 + IKBKG activates IRF7 by phosphorylation.
- IRF7 induces expression of 136002463 [IFNA].
- FADD activates 135990328 [CASP10].
- 135990328 [CASP10] indirectly activates the complex of CHUK + IKBKB + IKBKG.
- IKBKB phosphorylates NFKBIB/NFKBIA.
- NFKBIB/NFKBIA dissociates from NFKB1.

Genes
- TKFC (135989409): triose/dihydroxyacetone kinase / FAD-AMP lyase (cyclizing) [K00863; EC 2.7.1.28, 2.7.1.29, 4.6.1.15]
- FADD (135989373): FAS-associated death domain protein [K02373]
- NFKB1 (135988769): nuclear factor NF-kappa-B p105 subunit [K02580]
- NFKBIB (136001117): NF-kappa-B inhibitor beta [K02581]
- RIPK1 (135985468): receptor-interacting serine/threonine-protein kinase 1 [K02861; EC 2.7.11.1]
- TRADD (135991987): tumor necrosis factor receptor type 1-associated DEATH domain protein [K03171]
- TRAF2 (135996660): TNF receptor-associated factor 2 [K03173; EC 2.3.2.27]
- TRAF3 (135989200): TNF receptor-associated factor 3 [K03174]
- TRAF6 (135989176): TNF receptor-associated factor 6 [K03175; EC 2.3.2.27]
- 135990328: caspase 10 [K04400; EC 3.4.22.63]
- MAP3K1 (136001868): mitogen-activated protein kinase kinase kinase 1 [K04416; EC 2.7.11.25]
- MAP3K7 (135986744): mitogen-activated protein kinase kinase kinase 7 [K04427; EC 2.7.11.25]
- MAPK10 (135987959): mitogen-activated protein kinase 8/9/10 (c-Jun N-terminal kinase) [K04440; EC 2.7.11.24]
- MAPK8 (135990614): mitogen-activated protein kinase 8/9/10 (c-Jun N-terminal kinase) [K04440; EC 2.7.11.24]
- MAPK9 (135993717): mitogen-activated protein kinase 8/9/10 (c-Jun N-terminal kinase) [K04440; EC 2.7.11.24]
- MAPK11 (135984398): p38 MAP kinase [K04441; EC 2.7.11.24]
- MAPK13 (135996989): p38 MAP kinase [K04441; EC 2.7.11.24]
- MAPK14 (135997224): p38 MAP kinase [K04441; EC 2.7.11.24]
- MAPK12 (136003280): p38 MAP kinase [K04441; EC 2.7.11.24]
- CHUK (135990704): inhibitor of nuclear factor kappa-B kinase subunit alpha [K04467; EC 2.7.11.10]
- NFKBIA (135989276): NF-kappa-B inhibitor alpha [K04734]
- IL12A (135991701): interleukin 12A [K05406]
- TBK1 (135987948): TANK-binding kinase 1 [K05410; EC 2.7.11.10]
- 136002463: interferon alpha [K05414]
- 135988739: interleukin 12B [K05425]
- IL12B (135994063): interleukin 12B [K05425]
- IKBKB (135998531): inhibitor of nuclear factor kappa-B kinase subunit beta [K07209; EC 2.7.11.10]
- IKBKG (135999630): inhibitor of nuclear factor kappa-B kinase subunit gamma [K07210]
- IKBKE (135997042): inhibitor of nuclear factor kappa-B kinase subunit epsilon [K07211; EC 2.7.11.10]
- ATG12 (136001488): ubiquitin-like protein ATG12 [K08336]
- ATG5 (135987009): autophagy-related protein 5 [K08339]
- 135985177: ubiquitin carboxyl-terminal hydrolase CYLD [K08601; EC 3.4.19.12]
- CYLD (135991875): ubiquitin carboxyl-terminal hydrolase CYLD [K08601; EC 3.4.19.12]
- IRF7 (135989385): interferon regulatory factor 7 [K09447]
- PIN1 (136000960): peptidyl-prolyl cis-trans isomerase NIMA-interacting 1 [K09578; EC 5.2.1.8]
- 135995945: tripartite motif-containing protein 25 [K10652; EC 2.3.2.27]
- DDX3X (135985179): ATP-dependent RNA helicase DDX3X [K11594; EC 5.6.2.7]
- RIGI (136001423): ATP-dependent RNA helicase DDX58 [K12646; EC 5.6.2.6]
- IFIH1 (135990109): interferon-induced helicase C domain-containing protein 1 [K12647; EC 5.6.2.6]
- MAVS (135988106): mitochondrial antiviral-signaling protein [K12648]
- DHX58 (135998228): ATP-dependent RNA helicase DHX58 [K12649; EC 5.6.2.6]
- TANK (135990358): TRAF family member-associated NF-kappa-B activator [K12650]
- AZI2 (135985556): 5-azacytidine-induced protein 2 [K12651]
- TBKBP1 (135998176): TANK-binding kinase 1-binding protein [K12652]
- NLRX1 (135998880): NLR family member X1 [K12653]
- ADAR (135999989): double-stranded RNA-specific adenosine deaminase [K12968; EC 3.5.4.37]
- ZNFX1 (135994986): NFX1-type zinc finger-containing protein 1 [K27391]

Name of this pathway: RIG-I-like receptor signaling pathway - Caloenas nicobarica (Nicobar pigeon)
KEGG pathway cnic04622
Class: Organismal Systems > Immune system
